# Nucleotide excision repair - Niabella yanshanensis
KEGG pathway nyn03420
Organism: Niabella yanshanensis (Prokaryotes > Bacteria > Bacteroidota > Niabella)
Genes are placed on KEGG's reference pathway by orthology. The organism may not use every step.
Class: Genetic Information Processing > Replication and repair

Nucleotide excision repair (NER) is a mechanism to recognize and repair bulky DNA damage caused by compounds, environmental carcinogens, and exposure to UV-light. In humans hereditary defects in the NER pathway are linked to at least three diseases: xeroderma pigmentosum (XP), Cockayne syndrome (CS), and trichothiodystrophy (TTD). The repair of damaged DNA involves at least 30 polypeptides within two different sub-pathways of NER known as transcription-coupled repair (TCR-NER) and global genome repair (GGR-NER). TCR refers to the expedited repair of lesions located in the actively transcribed strand of genes by RNA polymerase II (RNAP II). In GGR-NER the first step of damage recognition involves XPC-hHR23B complex together with XPE complex (in prokaryotes, uvrAB complex). The following steps of GGR-NER and TCR-NER are similar.

Genes:
* mfd (U0035_16655): transcription-repair coupling factor [K03723; EC 5.6.2.4]
* U0035_04800: ATP-binding cassette domain-containing protein [K03701]
* uvrA (U0035_06900): excinuclease ABC subunit UvrA [K03701]
* uvrB (U0035_15230): excinuclease ABC subunit UvrB [K03702]
* uvrC (U0035_09555): excinuclease ABC subunit UvrC [K03703]
* U0035_15320: ATP-dependent DNA helicase [K03657; EC 5.6.2.4]
* U0035_16560: UvrD-helicase domain-containing protein [K03657; EC 5.6.2.4]
* polA (U0035_12380): DNA polymerase I [K02335; EC 2.7.7.7]
* ligA (U0035_10525): NAD-dependent DNA ligase LigA [K01972; EC 6.5.1.2]
